Organism: Loigolactobacillus bifermentans DSM 20003. Proteins placed by automatic annotation (unreviewed entries).

Member: maltose epimerase (EC 5.1.3.21). Genes: FC07_GL000360 (A0A0R1GSY5)
  alpha-maltose = beta-maltose [RHEA:21228]

Pathway: hexose metabolism (carbohydrate metabolism) in Loigolactobacillus bifermentans DSM 20003.
